Organism: Picea sitchensis. Proteins placed by automatic annotation (unreviewed entries).

Sub-pathway: isopentenyl diphosphate from 1-deoxy-D-xylulose 5-phosphate
Step 1 of 6: 1-deoxy-D-xylulose-5-phosphate reductoisomerase (EC 1.1.1.267). Genes: C0PRX3
  2-C-methyl-D-erythritol 4-phosphate + NADP(+) = 1-deoxy-D-xylulose 5-phosphate + NADPH + H(+) [RHEA:13717]
Step 4 of 6: 2-C-methyl-D-erythritol 2,4-cyclodiphosphate synthase (EC 4.6.1.12). Genes: C0PT53
  4-CDP-2-C-methyl-D-erythritol 2-phosphate = 2-C-methyl-D-erythritol 2,4-cyclic diphosphate + CMP [RHEA:23864]

Not placed at a step:
Other members. Genes: C0PQM4

Pathway: isopentenyl diphosphate biosynthesis via DXP pathway (isoprenoid biosynthesis) in Picea sitchensis.
